Organism: Dioscorea dumetorum
Source: MapMan bin assignment (PLAZA 5.0)

Genes assigned to this bin (1):
- DDU256G0209

MapMan bin: Cell cycle organisation > DNA replication > telomere replication > telomere integrity maintenance complex > component TEN1
Identifier: 13.2.5.2.2
Parent bin: Cell cycle organisation > DNA replication > telomere replication > telomere integrity maintenance complex
